Organism: Rattus norvegicus (translated from human by orthology)

Regulation collected from pathway and interaction resources:
1. Phosphorylation at Thr422 by Prkce [PhosphoSite]
2. Phosphorylation at Ser425 by Prkce [PhosphoSite]
3. Phosphorylation at Ser802 by Prkca [PhosphoSite]
4. Phosphorylation at Ser896 by Prkca [PhosphoSite]
5. Phosphorylation at Ser898 by Prkca [PhosphoSite]
6. Phosphorylation at Ser1757 by Prkce [PhosphoSite]
7. Phosphorylation at Ser2016 by Cdk5 [PhosphoSite]
8. Phosphorylation at Ser2108 by Prkce [PhosphoSite]
9. Phosphorylation at Ser2117 by Camk2a [SIGNOR; PMID 16982421]
10. Phosphorylation at Ser2132 by Prkce [PhosphoSite]

Target: Cacna1b
Identifier: Q02294
Protein name: Voltage-dependent N-type calcium channel subunit alpha-1B